# Protein export - Fusarium falciforme
KEGG pathway ffc03060
Organism: Fusarium falciforme (Eukaryotes > Fungi > Ascomycetes > Sordariomycetes)
Genes are placed on KEGG's reference pathway by orthology. The organism may not use every step.
Class: Genetic Information Processing > Folding, sorting and degradation

Genes:
* NCS54_01182000: Hypothetical protein [K03217]
* NCS54_00997300: Signal recognition particle 54 kDa protein [K03106; EC 3.6.5.4]
* NCS54_01005600: Hypothetical protein [K10956]
* NCS54_00032500: Protein transport protein Sec61 subunit beta [K09481]
* NCS54_00431900: Hypothetical protein [K07342]
* NCS54_00244500: Translocation protein SEC62 [K12275]
* NCS54_00601100: J domain-containing protein [K09540]
* NCS54_00292000: Endoplasmic reticulum chaperone BiP [K09490; EC 5.6.1.10]
* NCS54_00511700: Signal recognition particle subunit SRP14 [K03104]
* NCS54_01262900: Signal recognition particle subunit SRP72 [K03108]
* NCS54_00246800: Signal recognition particle subunit SRP68 [K03107]
* NCS54_00530800: Hypothetical protein [K03105]
* NCS54_00396000: SRP54 domain-containing protein [K13431]
* NCS54_00614100: Signal recognition particle receptor subunit beta [K12272]
* NCS54_00686600: ATPase GET3 [K01551; EC 7.3.2.7, 7.3.-.-]
* NCS54_01141600: Hypothetical protein [K23387]
* NCS54_00528400: Hypothetical protein [K23388]
* NCS54_00788400: SGTA-dimer domain-containing protein [K16365]
* NCS54_01067800: Protein GET1 [K22384]
* NCS54_00526100: Hypothetical protein [K22386]
* NCS54_01041700: Hypothetical protein [K27164]
* NCS54_00020600: Hypothetical protein [K27165]
* NCS54_00847400: Signal peptidase complex subunit 1 [K12946; EC 3.4.-.-]
* NCS54_01030400: Signal peptidase complex subunit 2 [K12947; EC 3.4.-.-]
* NCS54_00775100: Signal peptidase complex catalytic subunit SEC11 [K13280; EC 3.4.21.89]
* NCS54_01001800: Mitochondrial inner membrane protease subunit [K09647; EC 3.4.21.-]
* NCS54_00240300: Mitochondrial inner membrane protease subunit 2 [K09648; EC 3.4.21.-]
